Trehalose biosynthesis in Mycolicibacterium diernhoferi

Class: Glycan biosynthesis. Proteins placed by automatic annotation (unreviewed entries).

Member: trehalose-phosphatase (EC 3.1.3.12). Genes: otsB (CRI78_03135, A0A1Q4HDM3)
  alpha,alpha-trehalose 6-phosphate + H2O = alpha,alpha-trehalose + phosphate [RHEA:23420]
Other members. Genes: treZ (CRI78_04470, A0A1Q4HJ82)
